Glycerophospholipid metabolism in Marinomonas profundimaris

Class: Membrane lipid metabolism. Proteins placed by automatic annotation (unreviewed entries).

Member: glycerol-3-phosphate dehydrogenase [NAD(P)(+)] (EC 1.1.1.94); glycerol-3-phosphate dehydrogenase (NAD(+)) (EC 1.1.1.8). Genes: gpsA (D104_17685, W1RNZ9)
  sn-glycerol 3-phosphate + NAD(+) = dihydroxyacetone phosphate + NADH + H(+) [RHEA:11092]
  sn-glycerol 3-phosphate + NADP(+) = dihydroxyacetone phosphate + NADPH + H(+) [RHEA:11096]
